Methylglyoxal degradation in Pseudomonas moorei

Class: Secondary metabolite metabolism. Proteins placed by automatic annotation (unreviewed entries).

Sub-pathway: (R)-lactate from methylglyoxal
Step 1 of 2: lactoylglutathione lyase (EC 4.4.1.5). Genes: SAMN04490195_2668 (A0A1H1FFL6)
  (R)-S-lactoylglutathione = methylglyoxal + glutathione [RHEA:19069]
Step 2 of 2: hydroxyacylglutathione hydrolase (EC 3.1.2.6). Genes: gloB (SAMN04490195_2021, A0A1H1E433)
  an S-(2-hydroxyacyl)glutathione + H2O = a 2-hydroxy carboxylate + glutathione + H(+) [RHEA:21864]
